# Chromatin organisation > DNA methylation > ROS1-mediated DNA demethylation

Organism: Arabidopsis thaliana
Source: MapMan bin assignment (Mercator4 X4, Ensembl Plants 39)

Chromatin organisation > DNA methylation > ROS1-mediated DNA demethylation > ROS1 methylcytosine-specific DNA glycosylase (4):
DME, DML1, DML2, DML3

Chromatin organisation > DNA methylation > ROS1-mediated DNA demethylation > MBD7 ROS1-recruitment complex (4):
AT1G20870, AT1G54840, MBD7, ROS4

Identifier: 12.5.4
Parent bin: Chromatin organisation > DNA methylation
Child terms with annotated genes: Chromatin organisation > DNA methylation > ROS1-mediated DNA demethylation > ROS1 methylcytosine-specific DNA glycosylase (4); Chromatin organisation > DNA methylation > ROS1-mediated DNA demethylation > MBD7 ROS1-recruitment complex (4)
